AGORA2 Atopobium minutum 10063974: Folate metabolism
Organism: Atopobium minutum 10063974
24 reactions and 15 genes.

- Dihydroneopterin -> 6-hydroxymethyl dihydropterin + glycolaldehyde in the cytosol. dihydroneopterin aldolase (EC 4.1.2.25), no gene assigned.
- 6-hydroxymethyl dihydropterin + ATP -> 6-hydroxymethyl-dihydropterin pyrophosphate + AMP + proton in the cytosol. 6-hydroxymethyl-dihydropterin pyrophosphokinase (EC 2.7.6.3), encoded by 997872.3.peg.321.
- 4-Aminobenzoate + 6-hydroxymethyl-dihydropterin pyrophosphate -> Dihydropteroate + Diphosphate in the cytosol. dihydropteroate synthase (EC 2.5.1.15), encoded by 997872.3.peg.321.
- ATP + Dihydropteroate + L-glutamate -> ADP + 7,8-Dihydrofolate + proton + hydrogenphosphate in the cytosol. dihydrofolate synthase (EC 6.3.2.12), encoded by 997872.3.660_11_19.peg. MetaNetX MNXR32670.
- 7,8-Dihydrofolate + Nicotinamide adenine dinucleotide phosphate <-> Folate + Nicotinamide adenine dinucleotide phosphate - reduced in the cytosol. dihydrofolate reductase (EC 1.5.1.3), encoded by g.32451.CDS.129. MetaNetX MNXR2269.
- 7,8-Dihydrofolate + proton + Nicotinamide adenine dinucleotide phosphate - reduced <-> Nicotinamide adenine dinucleotide phosphate + 5,6,7,8-Tetrahydrofolate in the cytosol. Dihydrofolate Reductase (EC 1.5.1.3), encoded by 997872.3.676_12.peg. Rhea 15012; KEGG R00939; MetaNetX MNXR97401.
- ATP + 4 L-glutamate + 5,6,7,8-Tetrahydrofolate -> pentaglutamyl folate (THF) + ADP + 3 Water + proton + hydrogenphosphate in the cytosol. Folylpolyglutamate Synthetase (EC 6.3.2.17), encoded by 997872.3.peg.660.
- ATP + L-glutamate + 5,6,7,8-Tetrahydrofolate -> ADP + proton + hydrogenphosphate + Tetrahydrofolyl-[Glu](2) in the cytosol. TetrahydrofolateL-glutamate gamma-ligase (ADP-forming) (EC 6.3.2.17), encoded by 997872.3.660_11_19.peg. MetaNetX MNXR82872.
- ATP + Formate + 5,6,7,8-Tetrahydrofolate -> 10-Formyltetrahydrofolate + ADP + hydrogenphosphate in the cytosol. Formate-Tetrahydrofolate Ligase (EC 6.3.2.17), encoded by g.32451.CDS.461. MetaNetX MNXR2319.
- 10-Formyltetrahydrofolate + ATP + 4 L-glutamate -> 10-formyltetrahydrofolate-[Glu](5) + ADP + 3 Water + proton + hydrogenphosphate in the cytosol. Folylpolyglutamate Synthetase (10Fthf) (EC 6.3.2.17), encoded by g.32451.CDS.789 and g.32451.CDS.789. MetaNetX MNXR81305.
- Water + 5,10-Methenyltetrahydrofolate <-> 10-Formyltetrahydrofolate + proton in the cytosol. Methenyltetrahydrofolate Cyclohydrolase (EC 3.5.4.9), encoded by g.32451.CDS.461 or (g.32451.CDS.702 and g.32451.CDS.702). Rhea 23703; KEGG R01655; MetaNetX MNXR101748.
- 5-Formiminotetrahydrofolate + L-glutamate <-> N-Formimidoyl-L-glutamate + proton + 5,6,7,8-Tetrahydrofolate in the cytosol. Glutamate formiminotransferase (EC 2.1.2.5) @ Glutamate formyltransferase, encoded by g.32451.CDS.711. MetaNetX MNXR32839.
- Glycine + Nicotinamide adenine dinucleotide + 5,6,7,8-Tetrahydrofolate -> Carbon dioxide + 5,10-Methylenetetrahydrofolate + Nicotinamide adenine dinucleotide - reduced + Ammonium in the cytosol. Glycine Cleavage System (EC 2.1.2.10), encoded by g.32451.CDS.353. MetaNetX MNXR83036.
- 5,10-Methylenetetrahydrofolate + Nicotinamide adenine dinucleotide phosphate <-> 5,10-Methenyltetrahydrofolate + Nicotinamide adenine dinucleotide phosphate - reduced in the cytosol. Methylenetetrahydrofolate Dehydrogenase (NADP) (EC 1.5.1.5), encoded by g.32451.CDS.702 and g.32451.CDS.702. Rhea 22815; KEGG R01220; MetaNetX MNXR101749.
- 5-formyltetrahydrofolate(2-) + proton <-> Water + 5,10-Methenyltetrahydrofolate in the cytosol. aminomethyltransferase, encoded by g.32451.CDS.353. MetaNetX MNXR2272.
- 5-Methyltetrahydrofolate + Nicotinamide adenine dinucleotide <-> 2 proton + 5,10-Methylenetetrahydrofolate + Nicotinamide adenine dinucleotide - reduced in the cytosol. 5-Methyltetrahydrofolate:NAD+ Oxidoreductase / Ec:1.5.1.20, no gene assigned. MetaNetX MNXR3644.
- 2-Amino-4-hydroxy-6-hydroxymethyl-7,8-dihydropteridine + 4-Aminobenzoate -> Dihydropteroate + Water in the cytosol. dihydropteroate synthase (EC 2.5.1.15), encoded by g.32451.CDS.994. MetaNetX MNXR1587.
- 5-formyltetrahydrofolate(2-) + ATP -> ADP + 5,10-Methenyltetrahydrofolate + hydrogenphosphate in the cytosol. 5-Formethyltetrahydrofolate Cyclo-Ligase (EC 6.3.3.2), encoded by g.32451.CDS.338. Rhea 10491; KEGG R02301; MetaNetX MNXR99668.
- 2-Amino-4-hydroxy-6-hydroxymethyl-7,8-dihydropteridine + ATP -> 2-Amino-4-hydroxy-6-hydroxymethyl-7,8-dihydropteridine diphosphate + AMP + proton in the cytosol. 2-amino-4-hydroxy-6-hydroxymethyldihydropteridine diphosphokinase (EC 2.7.6.3), encoded by 997872.3.321.peg. MetaNetX MNXR55638.
- 2-Amino-4-hydroxy-6-hydroxymethyl-7,8-dihydropteridine diphosphate + 4-Aminobenzoate -> Dihydropteroate + Diphosphate in the cytosol. dihydropteroate synthase (EC 2.5.1.15), encoded by 997872.3.321.peg. MetaNetX MNXR69004.
- GTP + Water -> Formamidopyrimidine nucleoside triphosphate in the cytosol. GTP 7, 8-8, 9-Dihydrolase (EC 3.5.4.16), encoded by g.32451.CDS.415 or g.32451.CDS.967. MetaNetX MNXR2834.
- Formamidopyrimidine nucleoside triphosphate + Water -> 2,5-Diaminopyrimidine nucleoside triphosphate + Formate + proton in the cytosol. Formamidopyrimidine Nucleoside Triphosphate 7, 8-8, 9-Dihydrolase (EC 3.5.4.16), encoded by g.32451.CDS.415 or g.32451.CDS.967. MetaNetX MNXR85297.
- 2,5-Diaminopyrimidine nucleoside triphosphate -> 2,5-Diamino-6-(5-triphosphoryl-3,4-trihydroxy-2-oxopentyl)- amino-4-oxopyrimidine in the cytosol. GTP 7, 8-8, 9-Dihydrolase (EC 3.5.4.16), encoded by g.32451.CDS.415 or g.32451.CDS.967. MetaNetX MNXR74388.
- 7,8-dihydroneopterin 3-triphosphate(4-) + Water -> 2,5-Diamino-6-(5-triphosphoryl-3,4-trihydroxy-2-oxopentyl)- amino-4-oxopyrimidine in the cytosol. 2-Amino-4-Hydroxy-6- (Erythro-1, 2, 3-Trihydroxypropyl) Dihydropteridine Triphosphate 7, 8-8, 9-Dihydrolase (EC 3.5.4.16), encoded by g.32451.CDS.415 or g.32451.CDS.967. MetaNetX MNXR74304.

Genes: g.32451.CDS.129, 997872.3.676_12.peg, 997872.3.660_11_19.peg, g.32451.CDS.994, 997872.3.peg.321, 997872.3.321.peg, g.32451.CDS.353, 997872.3.peg.660, g.32451.CDS.789, g.32451.CDS.338, g.32451.CDS.461, g.32451.CDS.711, g.32451.CDS.702, g.32451.CDS.415, g.32451.CDS.967